cystathioninuria pathway
Mus musculus, Rat Genome Database Pathway Ontology annotations

An autosomal recessive condition resulting from alterations in the transsulfuration pathway of homocysteine metabolism.

Identifier: PW:0002561
Synonyms: cystathionase deficiency pathway; cystathione gamma-lyase deficiency syndrome pathway; gamma-cystathionase deficiency pathway
Parent terms: is a hyperhomocysteinemia pathway
Evidence codes: ISO sequence orthology

Genes annotated directly (2):
- Cth (cystathionine gamma lyase): ISO from SMPDB
- Cbs (cystathionine beta-synthase): ISO from SMPDB
